Organism: Microbacterium sorbitolivorans. Proteins placed by automatic annotation (unreviewed entries).

Sub-pathway: iminoaspartate from L-aspartate (oxidase route)
Step 1 of 1: L-aspartate oxidase (EC 1.4.3.16). Genes: nadB (DTO57_05185, A0A367Y8P9)
  L-aspartate + O2 = iminosuccinate + H2O2 [RHEA:25876]

Sub-pathway: nicotinate D-ribonucleotide from nicotinate
Step 1 of 1: nicotinate phosphoribosyltransferase (EC 6.3.4.21). Genes: DTO57_04890 (A0A367Y8L5)
  5-phospho-alpha-D-ribose 1-diphosphate + nicotinate + ATP + H2O = nicotinate beta-D-ribonucleotide + ADP + phosphate + diphosphate [RHEA:36163]

Sub-pathway: quinolinate from iminoaspartate
Step 1 of 1: quinolinate synthase (EC 2.5.1.72). Genes: nadA (DTO57_05180, A0A367Y840)
  iminosuccinate + dihydroxyacetone phosphate = quinolinate + phosphate + 2 H2O + H(+) [RHEA:25888]

Sub-pathway: nicotinate D-ribonucleotide from quinolinate
Step 1 of 1: nicotinate-nucleotide diphosphorylase (carboxylating) (EC 2.4.2.19). Genes: DTO57_05190 (A0A367Y8R0)
  nicotinate beta-D-ribonucleotide + CO2 + diphosphate = quinolinate + 5-phospho-alpha-D-ribose 1-diphosphate + 2 H(+) [RHEA:12733]

Sub-pathway: deamido-NAD(+) from nicotinate D-ribonucleotide
Step 1 of 1: nicotinate-nucleotide adenylyltransferase (EC 2.7.7.18). Genes: nadD (DTO57_02480, A0A367Y6N9)
  nicotinate beta-D-ribonucleotide + ATP + H(+) = deamido-NAD(+) + diphosphate [RHEA:22860]

Sub-pathway: NAD(+) from deamido-NAD(+) (L-Gln route)
Step 1 of 1: NAD(+) synthase (glutamine-hydrolyzing) (EC 6.3.5.1). Genes: nadE (DTO57_14125, A0A367XSX9)
  deamido-NAD(+) + L-glutamine + ATP + H2O = L-glutamate + AMP + diphosphate + NAD(+) + H(+) [RHEA:24384]

Pathway: NAD(+) biosynthesis (cofactor biosynthesis) in Microbacterium sorbitolivorans.
